# Amino acid metabolism > biosynthesis > glutamate family > glutamate-derived amino acids > arginine > argininosuccinate synthetase

Organism: Medicago truncatula
Source: MapMan bin assignment (PLAZA 5.0)

Genes assigned to this bin (4):
Medtr3g088970 Medtr5g042880 Medtr3g088940 Medtr4g103680

Identifier: 4.1.1.1.2.3
Parent bin: Amino acid metabolism > biosynthesis > glutamate family > glutamate-derived amino acids > arginine
